Lipopolysaccharide Biosynthesis / Recycling in Lactobacillus floricola DSM 23037 JCM 16512
Subsystem of EMBL GEMs Lactobacillus floricola DSM 23037 JCM 16512, a genome-scale metabolic model of Lactobacillus floricola DSM 23037 JCM 16512. It holds 4 reactions.
The model file names no subsystems; reactions are grouped by the subsystem or pathway that their identifiers have in BiGG, VMH, KEGG or MetaCyc, so a group may be only a fragment of its pathway.

- Undecaprenyl phosphate + UDPgalactose => UMP + Undecaprenyl-diphosphate-galactose in the cytosol. Galactosyltransferase LPS O antigen biosynthesis, no gene assigned.
- DTDP-L-rhamnose + Undecaprenyl-diphosphate-galactose => DTDP + H+ + Undecaprenyl-diphosphate-galactose-rhamnose in the cytosol. Rhamnosyl transferase LPS O antigen biosynthesis, no gene assigned.
- GDP-D-mannose + Undecaprenyl-diphosphate-galactose-rhamnose => GDP + H+ + Undecaprenyl-diphosphate-galactose-rhamnose-mannose in the cytosol. Mannosyl transferase LPS O antigen biosynthesis, no gene assigned.
- Undecaprenyl-diphosphate-galactose-rhamnose-mannose + CDP-abequose => CDP + H+ + Undecaprenyl diphosphate galactose-rhamnose-mannose-abequose in the cytosol. Abequosyl transferase LPS O antigen biosynthesis, no gene assigned.